# Chromatin organisation > post-translational histone modification > histone methylation > lysine methylation > class-I histone methyltransferase activities > PRC2 histone methylation complex > associated protein factors > PRC2-recruiting factor (TRB)

Organism: Beta vulgaris subsp. vulgaris
Source: MapMan bin assignment (MapMan store resource 534)

Genes assigned to this bin (2):
- bv3_060630_hyww
- bv7_163140_mwrf

Identifier: 12.3.1.1.2.1.2.1
Parent bin: Chromatin organisation > post-translational histone modification > histone methylation > lysine methylation > class-I histone methyltransferase activities > PRC2 histone methylation complex > associated protein factors
